AGORA2 Desulfomicrobium orale DSM 12838: Fructose and mannose metabolism
Organism: Desulfomicrobium orale DSM 12838
5 reactions and 5 genes.

- D-Fructose 1-phosphate ⇌ Dihydroxyacetone phosphate + D-Glyceraldehyde in the cytosol. D-Fructose 1-Phosphate D-Glyceraldehyde-3-Phosphate-Lyase (EC 4.1.2.13), encoded by AXF15_RS05170. Rhea 30854; KEGG R02568; MetaNetX MNXR99460.
- GDP + proton + D-Mannose 1-phosphate → GDP-alpha-D-mannose(2-) + hydrogenphosphate in the cytosol. Mannose-1-Phosphate Guanylyltransferase (GDP) (EC 2.7.7.22), encoded by AXF15_RS09265. Rhea 12908; KEGG R00883; MetaNetX MNXR101376.
- GDP-alpha-D-mannose(2-) → GDP-4-dehydro-6-deoxy-alpha-D-mannose(2-) + Water in the cytosol. GDP-D-Mannose Dehydratase (EC 4.2.1.47), encoded by AXF15_RS05805. Rhea 23823; KEGG R00888; MetaNetX MNXR100377.
- GDP-4-dehydro-6-deoxy-alpha-D-mannose(2-) + proton + Nicotinamide adenine dinucleotide phosphate - reduced → GDP-L-fucose(2-) + Nicotinamide adenine dinucleotide phosphate in the cytosol. GDP-L-Fucose Synthase (EC 1.1.1.271), encoded by AXF15_RS05810. Rhea 18888; KEGG R05692; MetaNetX MNXR100108.
- D-Mannose 1-phosphate ⇌ D-Mannose 6-phosphate in the cytosol. Phosphomannomutase (EC 5.4.2.8), encoded by AXF15_RS11230. Rhea 11143; KEGG R01818; MetaNetX MNXR101729.